# Integrated stress response (ISR) signaling pathway - Geothrix sp. PMB-07
KEGG pathway gep04156
Organism: Geothrix sp. PMB-07 (Prokaryotes > Bacteria > Acidobacteriota > Geothrix)
The steps and any description are KEGG's general ones. This genome's genes are matched to them by orthology.
Only part of this genome's gene assignments is listed here.
Class: Cellular Processes > Cell growth and death

Genes
dnaK (Q9293_12890): molecular chaperone DnaK [K04043]
dnaK (Q9293_18315): molecular chaperone DnaK [K04043]
groL (Q9293_06000): chaperonin GroEL [K04077; EC 5.6.1.7]
